Lipopolysaccharide biosynthesis in Tianweitania populi

Class: Bacterial outer membrane biogenesis. Proteins placed by automatic annotation (unreviewed entries).

Member: 3-deoxy-8-phosphooctulonate synthase (EC 2.5.1.55). Genes: kdsA (GCM10016234_10050, A0A8J3DM31)
  D-arabinose 5-phosphate + phosphoenolpyruvate + H2O = 3-deoxy-alpha-D-manno-2-octulosonate-8-phosphate + phosphate [RHEA:14053]
